Ribosome - Salinarchaeum sp. Harcht-Bsk1
KEGG pathway sali03010
Organism: Salinarchaeum sp. Harcht-Bsk1 (Prokaryotes > Archaea > Methanobacteriota > Salinarchaeum)
The steps and any description are KEGG's general ones. This genome's genes are matched to them by orthology.
Class: Genetic Information Processing > Translation

## Genes
L593_r15267: 16S ribosomal RNA [K01977]
L593_r15265: 23S ribosomal RNA [K01980]
L593_r15263: 5S ribosomal RNA [K01985]
L593_13635: 30S ribosomal protein S3Ae [K02984]
L593_11165: 30S ribosomal protein S4e [K02987]
L593_12780: 30S ribosomal protein S6e [K02991]
L593_05750: 30S ribosomal protein S8e [K02995]
rps17E (L593_10395): 30S ribosomal protein S17e [K02962]
L593_03100: 30S ribosomal protein S19e [K02966]
rps24e (L593_13915): 30S ribosomal protein S24e [K02974]
L593_05010: 30S ribosomal protein S27e [K02978]
L593_13920: 30S ribosomal protein S27ae [K02977]
rps28e (L593_01350): 30S ribosomal protein S28e [K02979]
rps2P (L593_05200): 30S ribosomal protein S2 [K02967]
rps3p (L593_11135): 30S ribosomal protein S3P [K02982]
rps4p (L593_05245): 30S ribosomal protein S4P [K02986]
rps5p (L593_11205): 30S ribosomal protein S5P [K02988]
L593_10060: 30S ribosomal protein S7P [K02992]
rps8p (L593_11180): 30S ribosomal protein S8P [K02994]
rps9p (L593_05220): 30S ribosomal protein S9P [K02996]
L593_00735: ribosomal protein S10 [K02946]
rps10p (L593_09770): 30S ribosomal protein S10P [K02946]
rps11p (L593_05240): 30S ribosomal protein S11P [K02948]
rps12P (L593_10065): 30S ribosomal protein S12P [K02950]
rps13p (L593_05250): 30S ribosomal protein S13P [K02952]
rps14P (L593_11175): 30S ribosomal protein S14P [K02954]
rps15p (L593_13650): 30S ribosomal protein S15P [K02956]
rps17p (L593_11150): 30S ribosomal protein S17P [K02961]
rps19p (L593_11125): 30S ribosomal protein S19P [K02965]
rpl4lp (L593_11110): 50S ribosomal protein L4P [K02930]
rpl7ae (L593_01345): 50S ribosomal protein L7Ae [K02936]
rpl10e (L593_10960): 50S ribosomal protein L10e [K02866]
L593_03770: 50S ribosomal protein L15e [K02877]
L593_05230: 50S ribosomal protein L18e [K02883]
rplX (L593_07925): 50S ribosomal protein LX [K02944]
rpl19e (L593_11195): 50S ribosomal protein L19e [K02885]
L593_01410: 50S ribosomal protein L21e [K02889]
L593_01355: Ribosomal protein L24E [K02896]
L593_05570: 50S ribosomal protein L31e [K02910]
L593_11190: 50S ribosomal protein L32e [K02912]
rpl37e (L593_13430): 50S ribosomal protein L37e [K02922]
rpl37ae (L593_02935): 50S ribosomal protein L37Ae [K02921]
rpl39e (L593_05575): 50S ribosomal protein L39e [K02924]
L593_04300: 50S ribosomal protein L40e [K02927]
rpl44e (L593_05015): 50S ribosomal protein L44e [K02929]
rpl1P (L593_11915): 50S ribosomal protein L1P [K02863]
rpl2p (L593_11120): 50S ribosomal protein L2P [K02886]
rpl3p (L593_11105): 50S ribosomal protein L3P [K02906]
rpl5p (L593_11170): 50S ribosomal protein L5P [K02931]
rpl6p (L593_11185): 50S ribosomal protein L6P [K02933]
rplP0 (L593_11910): acidic ribosomal protein P0 [K02864]
rpl11p (L593_10605): 50S ribosomal protein L11P [K02867]
rpl12p (L593_11905): 50S ribosomal protein L12P [K02869]
rpl13p (L593_05225): 50S ribosomal protein L13P [K02871]
rpl14p (L593_11155): 50S ribosomal protein L14P [K02874]
rpl15p (L593_11215): 50S ribosomal protein L15P [K02876]
rpl18p (L593_11200): 50S ribosomal protein L18P [K02881]
rpl22p (L593_11130): 50S ribosomal protein L22P [K02890]
L593_11115: 50S ribosomal protein L23P [K02892]
rpl24p (L593_11160): 50S ribosomal protein L24P [K02895]
L593_11140: 50S ribosomal protein L29P [K02904]
rpl30p (L593_11210): 50S ribosomal protein L30P [K02907]
